Cysteine Metabolism in Sphingomonas dokdonensis DSM 21029
Subsystem of EMBL GEMs Sphingomonas dokdonensis DSM 21029, a genome-scale metabolic model of Sphingomonas dokdonensis DSM 21029. It holds 13 reactions and 24 genes.
The model file names no subsystems; reactions are grouped by the subsystem or pathway that their identifiers have in BiGG, VMH, KEGG or MetaCyc, so a group may be only a fragment of its pathway.

- Cys-Gly + H2O -> L-Cysteine + Glycine in the cytosol. Alanyl aminopeptidase (cys-gly) (EC 3.4.13.18), encoded by WP_088366163.1 or WP_088366348.1 or WP_088366960.1 or WP_088366975.1 or WP_088368422.1.
- O-Acetyl-L-serine + Reduced thioredoxin + Thiosulfate <-> Acetate + L-Cysteine + H+ + Sulfite + Oxidized thioredoxin in the cytosol. Cysteine synthase  Thiosulfate (EC 2.5.1.47, 2.5.1.49, 4.2.99.8), encoded by WP_088367640.1.
- L-Cysteine + H2O -> Hydrogen sulfide + Ammonium + Pyruvate in the cytosol. Cysteine Desulfhydrase (EC 4.4.1.8), encoded by WP_088365472.1 or WP_088366467.1 or WP_088367134.1.
- O-Acetyl-L-serine + Hydrogen sulfide -> Acetate + L-Cysteine + H+ in the cytosol. Cysteine synthase (EC 2.5.1.65), encoded by WP_088366851.1 or WP_088367640.1.
- L-Cysteine -> L-Alanine + Sulfur in the cytosol. Cysteine desulfurase, encoded by WP_088366348.1.
- O-Acetyl-L-serine + Hydrogen sulfide -> Acetate + L-Cysteine in the cytosol. Cysteine synthase (EC 2.5.1.47, 2.5.1.65), encoded by WP_088367640.1.
- ATP + GTP + H2O + Sulfate -> Adenosine 5'-phosphosulfate + GDP + Phosphate + Diphosphate in the cytosol. Sulfate adenyltransferase (EC 2.7.7.4), encoded by WP_088366919.1 or (WP_088367364.1 and WP_088367365.1) or (WP_088367365.1 and WP_088368038.1).
- Adenosine 5'-phosphosulfate + ATP -> ADP + H+ + 3'-Phosphoadenylyl sulfate in the cytosol. Adenylyl-sulfate kinase (EC 2.7.1.25), encoded by WP_088368397.1.
- 3'-Phosphoadenylyl sulfate + Reduced thioredoxin -> 2 H+ + Adenosine 3',5'-bisphosphate + Sulfite + Oxidized thioredoxin in the cytosol. Phosphoadenylyl-sulfate reductase (thioredoxin) (EC 1.8.4.8), encoded by WP_088365708.1 or WP_088366220.1 or (WP_088365708.1 and WP_088366220.1).
- H2O + Adenosine 3',5'-bisphosphate -> AMP + Phosphate in the cytosol. 3',5'-bisphosphate nucleotidase (EC 3.1.3.7), encoded by WP_088366884.1 or WP_088368428.1.
- Glutaredoxin (reduced) + 3'-Phosphoadenylyl sulfate -> Glutaredoxin (oxidized) + 2 H+ + Adenosine 3',5'-bisphosphate + Sulfite in the cytosol. Phosphoadenylyl-sulfate reductase (glutaredoxin) (EC 1.8.4.8), encoded by WP_088367837.1 or WP_088368098.1 or (WP_088365708.1 and WP_088367837.1) or (WP_088365708.1 and WP_088368098.1).
- Acetyl-CoA + L-Serine <-> O-Acetyl-L-serine + Coenzyme A in the cytosol. Serine O-acetyltransferase (EC 2.3.1.30), encoded by WP_088366064.1 or WP_088366112.1.
- O-Acetyl-L-serine + Thiosulfate -> Acetate + S-Sulfo-L-cysteine in the cytosol. O-acetyl-L-serine sulfhydrylase (EC 2.5.1.47), encoded by WP_088366618.1 or WP_088367640.1.